2292441.3 (emmamglass/ProbioticsAndWomensHealth): Selenocompound metabolism
Organism: Paratractidigestivibacter faecalis
7 reactions and 17 genes.
The model file names no subsystems; reactions are grouped by the subsystem or pathway that their identifiers have in BiGG, VMH, KEGG or MetaCyc, so a group may be only a fragment of its pathway.
Identifiers like rpe:RPE_1761 are KEGG genes, often of other species, which seem to stand in for this genome's matching genes.

- Selenate + ATP ⇌ PPi + Adenylylselenate in the cytosol. ATP:selenate adenylyltransferase (EC 2.7.7.4), encoded by rpe:RPE_1761 or pmob:HG718_01310 or bob:GN304_01215 or boi:BLM15_06860 or ksc:CD178_02331 or aol:S58_11700 or rbm:TEF_01220 or nio:NITINOP_1277.
- Selenite + 3 NADPH + 4 H+ ⇌ Selenide + 3 H2O + 3 NADP in the cytosol. Hydrogen selenide:NADP+ oxidoreductase (EC 1.8.1.-, 1.8.1.9), encoded by mhad:B586_16720 or olo:ADJ70_13160.
- H2O + ATP + Selenide ⇌ Selenophosphate + Phosphate + AMP + H+ in the cytosol. Selenide,Water Dikinase (EC 2.7.9.3), encoded by pcat:Pcatena_05100.
- Methylselenic acid + 2 NADPH + 3 H+ ⇌ Methaneselenol + 2 H2O + 2 NADP in the cytosol. methaneselenol:NADP+ oxidoreductase (EC 1.8.1.9), encoded by mhad:B586_16720 or olo:ADJ70_13160.
- Selenocysteine + O-Phosphorylhomoserine ⇌ Phosphate + Selenocystathionine in the cytosol. O-phosphorylhomoserine phosphate-lyase (adding selenocysteine) (EC 2.5.1.48), encoded by olo:ADJ70_08410.
- Selenocystathionine + H2O ⇌ Selenohomocysteine + NH3 + Pyruvate in the cytosol. Selenocystathionine L-homocysteine-lyase (deaminating) (EC 4.4.1.8), encoded by pcat:Pcatena_11830 or lrl:LC705_00462.
- 5-Methyltetrahydropteroyltri-L-glutamate + Selenohomocysteine ⇌ Tetrahydropteroyltri-L-glutamate + Selenomethionine in the cytosol. 5-methyltetrahydropteroyltri-L-glutamate:L-selenohomocysteine Se-methyltransferase (EC 2.1.1.13, 2.1.1.14), encoded by shi:Shel_23490 or pcat:Pcatena_10450 or eel:EUBELI_01383.